Organism: Carnobacterium iners. Proteins placed by automatic annotation (unreviewed entries).

Member: acyl phosphate:glycerol-3-phosphate acyltransferase (EC 2.3.1.275). Genes: plsY (SAMN04488700_1851, A0A1X7NG46)
  an acyl phosphate + sn-glycerol 3-phosphate = a 1-acyl-sn-glycero-3-phosphate + phosphate [RHEA:34075]
Member: phosphate acyltransferase (EC 2.3.1.274). Genes: plsX (SAMN04488700_2080, A0A1X7NKY2)
  a fatty acyl-[ACP] + phosphate = an acyl phosphate + holo-[ACP] [RHEA:42292]

Pathway: phospholipid metabolism (lipid metabolism) in Carnobacterium iners.
